Organism: Vasconcelosia minhoensis LEGE 07310. Proteins placed by automatic annotation (unreviewed entries).

Sub-pathway: sulfite from sulfate
Step 1 of 3: sulfate adenylyltransferase (EC 2.7.7.4). Genes: sat (IQ241_16470, A0A8J7AYV8)
  sulfate + ATP + H(+) = adenosine 5'-phosphosulfate + diphosphate [RHEA:18133]
Step 2 of 3: adenylyl-sulfate kinase (EC 2.7.1.25). Genes: cysC (IQ241_11715, A0A8J7AXM1)
  adenosine 5'-phosphosulfate + ATP = 3'-phosphoadenylyl sulfate + ADP + H(+) [RHEA:24152]
Step 3 of 3: phosphoadenylyl-sulfate reductase (thioredoxin) (EC 1.8.4.8). Genes: cysH (IQ241_06180, A0A8J7ALZ7)
  [thioredoxin]-disulfide + sulfite + adenosine 3',5'-bisphosphate + 2 H(+) = [thioredoxin]-dithiol + 3'-phosphoadenylyl sulfate [RHEA:11724]

Pathway: hydrogen sulfide biosynthesis (sulfur metabolism) in Vasconcelosia minhoensis LEGE 07310.
